Methylglyoxal degradation in Paracoccus alcaliphilus

Class: Secondary metabolite metabolism. Proteins placed by automatic annotation (unreviewed entries).

Sub-pathway: (R)-lactate from methylglyoxal
Step 2 of 2: hydroxyacylglutathione hydrolase (EC 3.1.2.6). Genes: gloB (SAMN04489859_10559, A0A1H8N9X3)
  an S-(2-hydroxyacyl)glutathione + H2O = a 2-hydroxy carboxylate + glutathione + H(+) [RHEA:21864]
